A KEGG organism pathway
Organism: Fenollaria massiliensis (Prokaryotes > Bacteria > Clostridia > Fenollaria)
Derived from the reference map by orthology, which does not show that the pathway is active here.
Only part of this genome's gene assignments is listed here.

[Reaction sequence 1 (genes listed for only part of it)]
(1) Uroporphyrinogen III => Precorrin 2. 2 S-Adenosyl-L-methionine + Uroporphyrinogen III <=> 2 S-Adenosyl-L-homocysteine + Precorrin 2 (R03194, EC 2.1.1.107). Catalysed by uroporphyrinogen III methyltransferase / synthase: cobA (M1R53_01325).
(2) Precorrin 2 => Sirohydrochlorin. Precorrin 2 + NAD+ <=> Sirohydrochlorin + NADH + H+ (R03947, EC 1.3.1.76). Catalysed by precorrin-2 dehydrogenase: M1R53_01315.
(3) Sirohydrochlorin => Cobalt-sirohydrochlorin. Sirohydrochlorin + Cobalt ion <=> Cobalt-sirohydrochlorin + 2 H+ (R05807, EC 4.99.1.3). Catalysed by sirohydrochlorin cobaltochelatase: M1R53_02750.
(4) Cobalt-sirohydrochlorin => Cobalt-factor III. Reaction R05808.
(5) Cobalt-factor III => Cobalt-precorrin 4. S-Adenosyl-L-methionine + Cobalt-factor III + Reduced acceptor <=> S-Adenosyl-L-homocysteine + Cobalt-precorrin 4 + Acceptor (R11580, EC 2.1.1.272). Catalysed by precorrin-3B C17-methyltransferase / cobalt-factor III methyltransferase: cobJ (M1R53_02795).
(6) Cobalt-precorrin 4 => Cobalt-precorrin 5A. Cobalt-precorrin 4 + S-Adenosyl-L-methionine <=> Cobalt-precorrin 5A + S-Adenosyl-L-homocysteine (R05810, EC 2.1.1.271). Catalysed by precorrin-4/cobalt-precorrin-4 C11-methyltransferase: cobM (M1R53_02785).
(7) Cobalt-precorrin 5A => Cobalt-precorrin 5B. Cobalt-precorrin 5A + H2O <=> Cobalt-precorrin 5B + Acetaldehyde (R07772, EC 3.7.1.12). Catalysed by cobalt-precorrin 5A hydrolase: M1R53_02790.
(8) Cobalt-precorrin 5B => Cobalt-precorrin 6. Cobalt-precorrin 5B + S-Adenosyl-L-methionine <=> Cobalt-precorrin 6 + S-Adenosyl-L-homocysteine (R07773, EC 2.1.1.195). Catalysed by cobalt-precorrin-5B (C1)-methyltransferase: cbiD (M1R53_02770).
(9) Cobalt-precorrin 6 => Cobalt-dihydro-precorrin 6. Cobalt-precorrin 6 + NADH + H+ <=> Cobalt-dihydro-precorrin 6 + NAD+ (R05812, EC 1.3.1.106). Catalysed by precorrin-6A/cobalt-precorrin-6A reductase: cobK (M1R53_02800).
(10) Cobalt-dihydro-precorrin 6 => Cobalt-precorrin 7. Cobalt-dihydro-precorrin 6 + S-Adenosyl-L-methionine <=> Cobalt-precorrin 7 + S-Adenosyl-L-homocysteine + CO2 (R07774, EC 2.1.1.196). Catalysed by cobalt-precorrin-6B (C15)-methyltransferase: M1R53_02780.
(11) Cobalt-precorrin 7 => Cobalt-precorrin 8. Cobalt-precorrin 7 + S-Adenosyl-L-methionine <=> Cobalt-precorrin 8 + S-Adenosyl-L-homocysteine (R07775, EC 2.1.1.289). Catalysed by cobalt-precorrin-7 (C5)-methyltransferase: cbiE (M1R53_02775).
(12) Cobalt-precorrin 8 <=> Cobyrinate (R05814, EC 5.4.99.60). Catalysed by precorrin-8X/cobalt-precorrin-8 methylmutase: M1R53_02765.
(13) Cobyrinate => Cob(II)yrinate a,c diamide. Cobyrinate + 2 L-Glutamine + 2 ATP + 2 H2O <=> Cob(II)yrinate a,c diamide + 2 L-Glutamate + 2 ADP + 2 Orthophosphate (R05815, EC 6.3.5.11). Catalysed by cobyrinic acid a,c-diamide synthase: M1R53_02760.

[Reaction sequence 2 (genes listed for only part of it)]
(1) Cob(II)yrinate a,c diamide => Adenosyl cobyrinate a,c diamide. Reaction R12184.
(2) Adenosyl cobyrinate a,c diamide => Adenosyl cobyrinate hexaamide. Adenosyl cobyrinate a,c diamide + 4 L-Glutamine + 4 ATP + 4 H2O <=> Adenosyl cobyrinate hexaamide + 4 L-Glutamate + 4 Orthophosphate + 4 ADP (R05225, EC 6.3.5.10). Catalysed by adenosylcobyric acid synthase: M1R53_02740.
(3) Adenosyl cobyrinate hexaamide => Adenosyl cobinamide. ATP + Adenosyl cobyrinate hexaamide + (R)-1-Aminopropan-2-ol <=> ADP + Orthophosphate + Adenosyl cobinamide (R07302, EC 6.3.1.10). Catalysed by adenosylcobinamide-phosphate synthase: cbiB (M1R53_02745).
(4) Adenosyl cobinamide => Adenosyl cobinamide phosphate. Adenosyl cobinamide + ATP <=> Adenosyl cobinamide phosphate + ADP (R05221, EC 2.7.1.156). Catalysed by adenosylcobinamide kinase / adenosylcobinamide-phosphate guanylyltransferase: cobU (M1R53_02810). Alternatively: Adenosyl cobinamide + GTP <=> Adenosyl cobinamide phosphate + GDP (R06558, EC 2.7.1.156). Catalysed by adenosylcobinamide kinase / adenosylcobinamide-phosphate guanylyltransferase: cobU.
  Alternative to steps 3-4: Adenosyl cobyrinate hexaamide => Adenosyl cobinamide phosphate. Adenosyl cobyrinate hexaamide + D-1-Aminopropan-2-ol O-phosphate + ATP <=> Adenosyl cobinamide phosphate + ADP + Orthophosphate (R06529, EC 6.3.1.10). Catalysed by adenosylcobinamide-phosphate synthase: cbiB.
(5) Adenosyl cobinamide phosphate => Adenosine-GDP-cobinamide. Adenosyl cobinamide phosphate + GTP <=> Adenosine-GDP-cobinamide + Diphosphate (R05222, EC 2.7.7.62). Catalysed by adenosylcobinamide kinase / adenosylcobinamide-phosphate guanylyltransferase: cobU.
(6) New starting compound: Dimethylbenzimidazole => N1-(5-Phospho-alpha-D-ribosyl)-5,6-dimethylbenzimidazole. Reaction R04148.
(7) N1-(5-Phospho-alpha-D-ribosyl)-5,6-dimethylbenzimidazole => alpha-Ribazole. N1-(5-Phospho-alpha-D-ribosyl)-5,6-dimethylbenzimidazole + H2O <=> alpha-Ribazole + Orthophosphate (R04594, EC 3.1.3.73). Catalysed by alpha-ribazole phosphatase: M1R53_02820.
(8) Adenosine-GDP-cobinamide + alpha-Ribazole => Cobamide coenzyme. Cobamide coenzyme + GMP <=> Adenosine-GDP-cobinamide + alpha-Ribazole (R05223, EC 2.7.8.26). Catalysed by adenosylcobinamide-GDP ribazoletransferase: cobS (M1R53_02815).

[Reaction sequence 3 (genes listed for only part of it)]
(1) Uroporphyrinogen III => Precorrin 2. Reaction R03194 (cobA), as in step 1 of reaction sequence 1.
(2) Precorrin 2 => Precorrin 3A. Reaction R03948.
(3) Precorrin 3A => Precorrin 3B. Reaction R05217.
(4) Precorrin 3B => Precorrin 4. S-Adenosyl-L-methionine + Precorrin 3B <=> S-Adenosyl-L-homocysteine + Precorrin 4 (R05180, EC 2.1.1.131). Catalysed by precorrin-3B C17-methyltransferase / cobalt-factor III methyltransferase: cobJ.
(5) Precorrin 4 => Precorrin 5. S-Adenosyl-L-methionine + Precorrin 4 <=> S-Adenosyl-L-homocysteine + Precorrin 5 (R05181, EC 2.1.1.133). Catalysed by precorrin-4/cobalt-precorrin-4 C11-methyltransferase: cobM.
(6) Precorrin 5 => Precorrin 6X. Reaction R05219.
(7) Precorrin 6X => Precorrin 6Y. Precorrin 6Y + NADP+ <=> Precorrin 6X + NADPH + H+ (R05150, EC 1.3.1.54). Catalysed by precorrin-6A/cobalt-precorrin-6A reductase: cobK.
(8) Precorrin 6Y => Precorrin 8X. Reaction R05149.
(9) Precorrin 8X <=> Hydrogenobyrinate (R05177, EC 5.4.99.61). Catalysed by precorrin-8X/cobalt-precorrin-8 methylmutase: M1R53_02765.
(10) Hydrogenobyrinate => Hydrogenobyrinate a,c diamide. Hydrogenobyrinate + 2 L-Glutamine + 2 ATP + 2 H2O <=> Hydrogenobyrinate a,c diamide + 2 Orthophosphate + 2 L-Glutamate + 2 ADP (R05224, EC 6.3.5.9). Catalysed by cobyrinic acid a,c-diamide synthase: M1R53_02760.
(11) Hydrogenobyrinate a,c diamide => Cob(II)yrinate a,c diamide. Reaction R05227.

[Reaction sequence 4 (genes listed for only part of it)]
(1) L-Glutamyl-tRNA(Glu) => (S)-4-Amino-5-oxopentanoate. Reaction R04109.
(2) (S)-4-Amino-5-oxopentanoate => 5-Aminolevulinate. Reaction R02272.
(3) 5-Aminolevulinate => Porphobilinogen. 2 5-Aminolevulinate <=> Porphobilinogen + 2 H2O (R00036, EC 4.2.1.24). Catalysed by porphobilinogen synthase: hemB (M1R53_01330).
(4) Porphobilinogen => Hydroxymethylbilane. 4 Porphobilinogen + H2O <=> Hydroxymethylbilane + 4 Ammonia (R00084, EC 2.5.1.61). Catalysed by hydroxymethylbilane synthase: hemC (M1R53_01320).
(5) Hydroxymethylbilane => Uroporphyrinogen III. Hydroxymethylbilane <=> Uroporphyrinogen III + H2O (R03165, EC 4.2.1.75). Catalysed by uroporphyrinogen III methyltransferase / synthase: cobA.
(6) Uroporphyrinogen III => Precorrin 2. Reaction R03194 (cobA), as in step 1 of reaction sequence 1.
(7) Precorrin 2 => Sirohydrochlorin. Reaction R03947 (M1R53_01315), as in step 2 of reaction sequence 1.
(8) Sirohydrochlorin => Siroheme. Reaction R02864.

[Further reactions]
  L-Threonine O-3-phosphate => D-1-Aminopropan-2-ol O-phosphate. L-Threonine O-3-phosphate <=> D-1-Aminopropan-2-ol O-phosphate + CO2 (R06530, EC 4.1.1.81). Catalysed by threonine-phosphate decarboxylase: M1R53_02755.

This pathway is Porphyrin metabolism - Fenollaria massiliensis.
KEGG pathway fms00860
Class: Metabolism > Metabolism of cofactors and vitamins
